EMBL GEMs Massilia namucuonensis CGMCC 1 11014: Murein Recycling
Organism: Massilia namucuonensis CGMCC 1 11014
28 reactions and 22 genes.
The model file names no subsystems; reactions are grouped by the subsystem or pathway that their identifiers have in BiGG, VMH, KEGG or MetaCyc, so a group may be only a fragment of its pathway.

reaction | equation | compartment | EC | gene rule | PMID
AGMt2pp: GlcNAc-anhMurNAc transport in via proton symport (periplasm) | N-Acetyl-D-glucosamine(anhydrous)N-Acetylmuramic acid [periplasm] + H+ [periplasm] => N-Acetyl-D-glucosamine(anhydrous)N-Acetylmuramic acid [cytosol] + H+ [cytosol] | several | - | WP_093561578.1 | -
AGMH: N-Acetyl-D-glucosamine(anhydrous)N-Acetylmuramyl beta -1,4-N-acetylglucosaminidase | N-Acetyl-D-glucosamine(anhydrous)N-Acetylmuramic acid + H2O => N-Acetyl-D-glucosamine + 1,6-anhydrous-N-Acetylmuramate | cytosol | - | WP_093555378.1 | -
ACGAMK: N-acetylglucosamine kinase | N-Acetyl-D-glucosamine + ATP => N-Acetyl-D-glucosamine 6-phosphate + ADP + H+ | cytosol | 2.7.1.59 | - | -
ANHMK: 1,6-anhydrous-N-Acetylmuramate kinase | 1,6-anhydrous-N-Acetylmuramate + ATP + H2O => N-acetylmuramate 6-phosphate + ADP + H+ | cytosol | - | WP_093552329.1 | -
ALAALAD: D-alanine-D-alanine dipeptidase | D-Alanyl-D-alanine + H2O => 2 D-Alanine | cytosol | 3.4.13.22 | WP_093561574.1 | -
MDDEP3pp: Murein D,D-endopeptidase (murein5px4p) (periplasm) | H2O + Two disacharide linked murein units, pentapeptide crosslinked tetrapeptide (A2pm->D-ala) (middle of chain) => Two linked disacharide pentapeptide and tetrapeptide murein units (uncrosslinked, middle of chain) | periplasm | - | WP_093557547.1 or WP_093558968.1 | -
MDDEP4pp: Murein D,D-endopeptidase (murein4px4px4p) (periplasm) | H2O + Three disacharide linked murein units (tetrapeptide crosslinked tetrapeptide (A2pm->D-ala) & tetrapeptide corsslinked tetrapeptide (A2pm->D-ala)) (middle of chain) => Three disacharide linked murein units (tetrapeptide crosslinked tetrapeptide (A2pm->D-ala), one uncrosslinked tetrapaptide) (middle of chain) | periplasm | - | WP_093557547.1 or WP_093558968.1 | -
MLTGY4pp: Murein lytic transglycosylase (murein4px4p4p) (periplasm) | Three disacharide linked murein units (tetrapeptide crosslinked tetrapeptide (A2pm->D-ala), one uncrosslinked tetrapaptide) (middle of chain) => N-Acetyl-D-glucosamine(anhydrous)N-Acetylmuramyl-tetrapeptide + Two disacharide linked murein units, tetrapeptide corsslinked tetrapeptide (A2pm->D-ala) (middle of chain) | periplasm | - | WP_093554298.1 or WP_093555312.1 or WP_093558489.1 or WP_093560485.1 or WP_093560998.1 or WP_093561084.1 or WP_093561626.1 | -
AGM4Pt2pp: GlcNAc-anhMurNAc tetrapeptide transport in via proton symport (periplasm) | N-Acetyl-D-glucosamine(anhydrous)N-Acetylmuramyl-tetrapeptide [periplasm] + H+ [periplasm] => N-Acetyl-D-glucosamine(anhydrous)N-Acetylmuramyl-tetrapeptide [cytosol] + H+ [cytosol] | several | - | WP_093561578.1 | -
AGM4PA: N-Acetyl-D-glucosamine(anhydrous)N-Acetylmuramyl-tetrapeptide amidase | N-Acetyl-D-glucosamine(anhydrous)N-Acetylmuramyl-tetrapeptide + H2O => L-alanine-D-glutamate-meso-2,6-diaminoheptanedioate-D-alanine + N-Acetyl-D-glucosamine(anhydrous)N-Acetylmuramic acid | cytosol | - | WP_093561575.1 | -
4PCP: Tetrapeptide L,D-carboxypeptidase | L-alanine-D-glutamate-meso-2,6-diaminoheptanedioate-D-alanine + H2O => L-alanine-D-glutamate-meso-2,6-diaminoheptanedioate + D-Alanine | cytosol | - | WP_093561263.1 | -
UM3PL: UDP-N-acetylmuramate:L-alanyl-gamma-D-glutamyl-meso-diaminopimelate ligase | L-alanine-D-glutamate-meso-2,6-diaminoheptanedioate + ATP + UDP-N-acetylmuramate => ADP + H+ + Phosphate + UDP-N-acetylmuramoyl-L-alanyl-D-gamma-glutamyl-meso-2,6-diaminopimelate | cytosol | - | WP_093558401.1 | -
UM4PL: UDP-N-acetylmuramate:L-alanyl-gamma-D-glutamyl-meso-diaminopimelate-D-alanine ligase | L-alanine-D-glutamate-meso-2,6-diaminoheptanedioate-D-alanine + ATP + UDP-N-acetylmuramate => ADP + H+ + Phosphate + UDP-N-acetylmuramoyl-L-alanyl-D-gamma-glutamyl-meso-2,6-diaminopimelate-D-alanine | cytosol | - | WP_093558401.1 | -
UM4PCP: UDP-N-acetylmuramoyl-L-alanyl-D-gamma-glutamyl-meso-2,6-diaminopimelate-D-alanine L,D-carboxypeptidase | H2O + UDP-N-acetylmuramoyl-L-alanyl-D-gamma-glutamyl-meso-2,6-diaminopimelate-D-alanine => D-Alanine + UDP-N-acetylmuramoyl-L-alanyl-D-gamma-glutamyl-meso-2,6-diaminopimelate | cytosol | - | WP_093561263.1 | -
AGM4PCP: N-Acetyl-D-glucosamine(anhydrous)N-Acetylmuramyl-tetrapeptide L,D-carboxypeptidase | N-Acetyl-D-glucosamine(anhydrous)N-Acetylmuramyl-tetrapeptide + H2O => D-Alanine + N-Acetyl-D-glucosamine(anhydrous)N-Acetylmuramyl-tripeptide | cytosol | - | WP_093561263.1 | -
AGM3PA: N-Acetyl-D-glucosamine(anhydrous)N-Acetylmuramyl-tripeptide amidase | N-Acetyl-D-glucosamine(anhydrous)N-Acetylmuramyl-tripeptide + H2O => L-alanine-D-glutamate-meso-2,6-diaminoheptanedioate + N-Acetyl-D-glucosamine(anhydrous)N-Acetylmuramic acid | cytosol | - | WP_093561575.1 | -
AGM3PH: N-Acetyl-D-glucosamine(anhydrous)N-Acetylmuramyl-tripeptide beta -1,4-N-acetylglucosaminidase | N-Acetyl-D-glucosamine(anhydrous)N-Acetylmuramyl-tripeptide + H2O => N-Acetyl-D-glucosamine + 1,6-anhydrous-N-Acetylmuramyl-tripeptide | cytosol | - | WP_093555378.1 | -
AM3PA: Anhydrous-N-Acetylmuramyl-tripeptide amidase | 1,6-anhydrous-N-Acetylmuramyl-tripeptide + H2O => L-alanine-D-glutamate-meso-2,6-diaminoheptanedioate + 1,6-anhydrous-N-Acetylmuramate | cytosol | - | WP_093561575.1 | -
AGM4PH: N-Acetyl-D-glucosamine(anhydrous)N-Acetylmuramyl-tetrapeptide beta -1,4-N-acetylglucosaminidase | N-Acetyl-D-glucosamine(anhydrous)N-Acetylmuramyl-tetrapeptide + H2O => N-Acetyl-D-glucosamine + 1,6-anhydrous-N-Acetylmuramyl-tetrapeptide | cytosol | - | WP_093555378.1 | -
AM4PA: Anhydrous-N-Acetylmuramyl-tetrapeptide amidase | 1,6-anhydrous-N-Acetylmuramyl-tetrapeptide + H2O => L-alanine-D-glutamate-meso-2,6-diaminoheptanedioate-D-alanine + 1,6-anhydrous-N-Acetylmuramate | cytosol | - | WP_093561575.1 | -
AM4PCP: Anhydrous-N-Acetylmuramyl-tetrapeptide L,D-carboxypeptidase | 1,6-anhydrous-N-Acetylmuramyl-tetrapeptide + H2O => D-Alanine + 1,6-anhydrous-N-Acetylmuramyl-tripeptide | cytosol | - | WP_093561263.1 | -
MDDEP1pp: Murein D,D-endopeptidase (murein4px4p) (periplasm) | H2O + Two disacharide linked murein units, tetrapeptide corsslinked tetrapeptide (A2pm->D-ala) (middle of chain) => Two linked disacharide tetrapeptide murein units (uncrosslinked, middle of chain) | periplasm | - | WP_093557547.1 or WP_093558968.1 | -
MLTGY1pp: Murein lytic transglycosylase (murein4p4p) (periplasm) | Two linked disacharide tetrapeptide murein units (uncrosslinked, middle of chain) => 2 N-Acetyl-D-glucosamine(anhydrous)N-Acetylmuramyl-tetrapeptide | periplasm | - | WP_093554298.1 or WP_093555312.1 or WP_093558489.1 or WP_093560485.1 or WP_093560998.1 or WP_093561084.1 or WP_093561626.1 | -
MLDEP1pp: Murein L,D-endopeptidase (murein3px3p) (periplasm) | H2O + Two disacharide linked murein units, tripeptide crosslinked tripeptide (A2pm->A2pm) (middle of chain) => Two linked disacharide tripeptide murein units (uncrosslinked, middle of chain) | periplasm | - | WP_093552334.1 or WP_093555386.1 or WP_093555561.1 or WP_093556256.1 or WP_093557065.1 or WP_093558523.1 | -
MLTGY3pp: Murein lytic transglycosylase (murein3p3p) (periplasm) | Two linked disacharide tripeptide murein units (uncrosslinked, middle of chain) => 2 N-Acetyl-D-glucosamine(anhydrous)N-Acetylmuramyl-tripeptide | periplasm | - | WP_093554298.1 or WP_093555312.1 or WP_093558489.1 or WP_093560485.1 or WP_093560998.1 or WP_093561084.1 or WP_093561626.1 | -
AGM3Pt2pp: GlcNAc-anhMurNAc tripeptide transport in via proton symport (periplasm) | N-Acetyl-D-glucosamine(anhydrous)N-Acetylmuramyl-tripeptide [periplasm] + H+ [periplasm] => N-Acetyl-D-glucosamine(anhydrous)N-Acetylmuramyl-tripeptide [cytosol] + H+ [cytosol] | several | - | WP_093561578.1 | -
MLDEP2pp: Murein L,D-endopeptidase (murein5px3p) (periplasm) | H2O + Two disacharide linked murein units, pentapeptide corsslinked tripeptide (A2pm->A2pm) (middle of chain) => Two linked disacharide pentapeptide and tripeptide murein units (uncrosslinked, middle of chain) | periplasm | - | WP_093552334.1 or WP_093555386.1 or WP_093555561.1 or WP_093556256.1 or WP_093557065.1 or WP_093558523.1 | -
MLTGY2pp: Murein lytic transglycosylase (murein4p3p) (periplasm) | Two linked disacharide tetrapeptide and tripeptide murein units (uncrosslinked, middle of chain) => N-Acetyl-D-glucosamine(anhydrous)N-Acetylmuramyl-tripeptide + N-Acetyl-D-glucosamine(anhydrous)N-Acetylmuramyl-tetrapeptide | periplasm | - | WP_093554298.1 or WP_093555312.1 or WP_093558489.1 or WP_093560485.1 or WP_093560998.1 or WP_093561084.1 or WP_093561626.1 | -

Genes: WP_093561263.1, WP_093561575.1, WP_093555378.1, WP_093561578.1, WP_093561574.1, WP_093552329.1, WP_093557547.1, WP_093558968.1, WP_093552334.1, WP_093555386.1, WP_093555561.1, WP_093556256.1, WP_093557065.1, WP_093558523.1, WP_093554298.1, WP_093555312.1, WP_093558489.1, WP_093560485.1, WP_093560998.1, WP_093561084.1, WP_093561626.1, WP_093558401.1